Organism: Sulfuriferula plumbiphila. Proteins placed by automatic annotation (unreviewed entries).

Sub-pathway: CoA from (R)-pantothenate
Step 1 of 5: pantothenate kinase (EC 2.7.1.33). Genes: coaX (TPL01_06110, A0A512L4R9)
  (R)-pantothenate + ATP = (R)-4'-phosphopantothenate + ADP + H(+) [RHEA:16373]
Step 3 of 5: phosphopantothenoylcysteine decarboxylase (EC 4.1.1.36); phosphopantothenate--cysteine ligase (CTP) (EC 6.3.2.5). Genes: dfp (TPL01_29560, A0A512LBG1)
  N-[(R)-4-phosphopantothenoyl]-L-cysteine + H(+) = (R)-4'-phosphopantetheine + CO2 [RHEA:16793]
  (R)-4'-phosphopantothenate + L-cysteine + CTP = N-[(R)-4-phosphopantothenoyl]-L-cysteine + CMP + diphosphate + H(+) [RHEA:19397]
Step 4 of 5: pantetheine-phosphate adenylyltransferase (EC 2.7.7.3). Genes: coaD (TPL01_13870, A0A512L6Y9)
  (R)-4'-phosphopantetheine + ATP + H(+) = 3'-dephospho-CoA + diphosphate [RHEA:19801]
Step 5 of 5: dephospho-CoA kinase (EC 2.7.1.24). Genes: coaE (TPL01_06740, A0A512L4Y7)
  3'-dephospho-CoA + ATP = ADP + CoA + H(+) [RHEA:18245]

Pathway: coenzyme A biosynthesis (cofactor biosynthesis) in Sulfuriferula plumbiphila.
